A KEGG organism pathway
Organism: Bacterioplanoides sp. SCSIO 12839 (Prokaryotes > Bacteria > other Gammaproteobacteria > Bacterioplanoides)
Projected from a reference pathway through KEGG orthologs, so not all of it need apply to this organism.
Only part of this genome's gene assignments is listed here.

## Reactions
  D-Glucose 1-phosphate => dTDP-glucose. dTTP + D-Glucose 1-phosphate <=> Diphosphate + dTDP-glucose (R02328, EC 2.7.7.24). Catalysed by glucose-1-phosphate thymidylyltransferase: rfbA (KFF03_14900).
  dTDP-glucose => dTDP-4-oxo-6-deoxy-D-glucose. dTDP-glucose <=> dTDP-4-oxo-6-deoxy-D-glucose + H2O (R06513, EC 4.2.1.46). Catalysed by dTDP-glucose 4,6-dehydratase: rfbB (KFF03_14885).

This pathway is Acarbose and validamycin biosynthesis - Bacterioplanoides sp. SCSIO 12839.
KEGG pathway bacz00525
Class: Metabolism > Biosynthesis of other secondary metabolites
